Organism: Staphylococcus carnosus subsp. carnosus TM300. Proteins placed by automatic annotation (unreviewed entries).

Sub-pathway: (4-hydroxyphenyl)pyruvate from prephenate (NAD(+) route)
Step 1 of 1: prephenate dehydrogenase (EC 1.3.1.12). Genes: tyrA (Sca_1010, B9DP46)
  prephenate + NAD(+) = 3-(4-hydroxyphenyl)pyruvate + CO2 + NADH [RHEA:13869]

Pathway: L-tyrosine biosynthesis (amino-acid biosynthesis) in Staphylococcus carnosus subsp. carnosus TM300.
